Organism: Corynebacterium pseudogenitalium ATCC 33035. Proteins placed by automatic annotation (unreviewed entries).

Sub-pathway: nicotinate D-ribonucleotide from nicotinate
Step 1 of 1: nicotinate phosphoribosyltransferase (EC 6.3.4.21). Genes: pncB (HMPREF0305_11964, E2S612)
  5-phospho-alpha-D-ribose 1-diphosphate + nicotinate + ATP + H2O = nicotinate beta-D-ribonucleotide + ADP + phosphate + diphosphate [RHEA:36163]

Sub-pathway: deamido-NAD(+) from nicotinate D-ribonucleotide
Step 1 of 1: nicotinate-nucleotide adenylyltransferase (EC 2.7.7.18). Genes: nadD (HMPREF0305_12057, E2S6A5)
  nicotinate beta-D-ribonucleotide + ATP + H(+) = deamido-NAD(+) + diphosphate [RHEA:22860]

Sub-pathway: NAD(+) from deamido-NAD(+) (ammonia route)
Step 1 of 1: NAD(+) synthase (EC 6.3.1.5). Genes: nadE (HMPREF0305_11950, E2S5Z8)
  deamido-NAD(+) + NH4(+) + ATP = AMP + diphosphate + NAD(+) + H(+) [RHEA:21188]

Pathway: NAD(+) biosynthesis (cofactor biosynthesis) in Corynebacterium pseudogenitalium ATCC 33035.
